Pathway: beta-Lactam resistance - Flavobacterium flavipigmentatum
KEGG pathway ffv01501
Organism: Flavobacterium flavipigmentatum (Prokaryotes > Bacteria > Bacteroidota > Flavobacterium)
Genes are placed on KEGG's reference pathway by orthology. The organism may not use every step.
Class: Human Diseases > Drug resistance: antimicrobial

Interactions and regulation (reference wiring, genes placed by orthology):
Key: -> activation, -| inhibition, => induced expression, =| repressed expression, --- binding, -+- dissociation, ..> indirect effect, -/- lost interaction, ... state change.
LNP22_09995 [nagZ] -| LNP22_09190 [blaI]/LNP22_13680 [blaI] (indirect effect)
bla-B1-FLAV -| beta-Lactam antibiotics
beta-Lactam antibiotics -| LNP22_04740 [mrcA]; mrdA; LNP22_08720 [ftsI]; the complex of LNP22_06220 [acrB] group (LNP22_06220 [acrB], LNP22_12775 [acrB], LNP22_13460 [acrB], LNP22_14830 [acrB], LNP22_15060 [acrB], LNP22_15220 [acrB]) + LNP22_06225 [acrA] group (LNP22_06225 [acrA], LNP22_12770 [acrA], LNP22_13465 [acrA], LNP22_14835 [acrA], LNP22_15065 [acrA], LNP22_15215 [acrA]) + LNP22_06230 [tolC] group (LNP22_06230 [tolC], LNP22_08070 [tolC], LNP22_13455 [tolC], LNP22_15055 [tolC], LNP22_17805 [tolC], LNP22_12780 [oprM], LNP22_14825 [oprM], LNP22_15225 [oprM])
beta-Lactam antibiotics -> LNP22_10005 [ampG] (indirect effect)
beta-Lactam antibiotics -> LNP22_13675 [blaR1]
LNP22_13675 [blaR1] -| LNP22_09190 [blaI]/LNP22_13680 [blaI]
LNP22_10005 [ampG] -> LNP22_09995 [nagZ] (indirect effect)

Genes:
LNP22_10005: MFS transporter [K08218]
LNP22_09995: glycoside hydrolase family 3 protein [K01207; EC 3.2.1.52]
LNP22_13675: peptidase M56 [K02172]
LNP22_09190: BlaI/MecI/CopY family transcriptional regulator [K02171]
LNP22_13680: BlaI/MecI/CopY family transcriptional regulator [K02171]
LNP22_06225: efflux RND transporter periplasmic adaptor subunit [K03585]
LNP22_12770: efflux RND transporter periplasmic adaptor subunit [K03585]
LNP22_13465: efflux RND transporter periplasmic adaptor subunit [K03585]
LNP22_14835: efflux RND transporter periplasmic adaptor subunit [K03585]
LNP22_15065: efflux RND transporter periplasmic adaptor subunit [K03585]
LNP22_15215: efflux RND transporter periplasmic adaptor subunit [K03585]
LNP22_06220: efflux RND transporter permease subunit [K18138]
LNP22_12775: efflux RND transporter permease subunit [K18138]
LNP22_13460: efflux RND transporter permease subunit [K18138]
LNP22_14830: efflux RND transporter permease subunit [K18138]
LNP22_15060: efflux RND transporter permease subunit [K18138]
LNP22_15220: efflux RND transporter permease subunit [K18138]
LNP22_12780: TolC family protein [K18139]
LNP22_14825: efflux transporter outer membrane subunit [K18139]
LNP22_15225: TolC family protein [K18139]
LNP22_06230: TolC family protein [K12340]
LNP22_08070: TolC family protein [K12340]
LNP22_13455: TolC family protein [K12340]
LNP22_15055: TolC family protein [K12340]
LNP22_17805: TolC family protein [K12340]
LNP22_04740: transglycosylase domain-containing protein [K05366; EC 2.4.99.28, 3.4.16.4]
mrdA (LNP22_07105): (GenBank) penicillin-binding protein 2 [K05515; EC 3.4.16.4]
LNP22_08720: transpeptidase family protein [K03587; EC 3.4.16.4]
bla-B1-FLAV (LNP22_12235): (GenBank) subclass B1 metallo-beta-lactamase [K17837; EC 3.5.2.6]
